Organism: Vibrio qinghaiensis. Proteins placed by automatic annotation (unreviewed entries).

Sub-pathway: D-glycero-alpha-D-manno-heptose 7-phosphate and D-glycero-beta-D-manno-heptose 7-phosphate from sedoheptulose 7-phosphate
Step 1 of 1: D-sedoheptulose-7-phosphate isomerase (EC 5.3.1.28). Genes: gmhA (CCZ37_09760, A0A223MZF1), gmhA (CCZ37_10570, A0A223MZM4)
  2 D-sedoheptulose 7-phosphate = D-glycero-alpha-D-manno-heptose 7-phosphate + D-glycero-beta-D-manno-heptose 7-phosphate [RHEA:27489]

Pathway: D-glycero-D-manno-heptose 7-phosphate biosynthesis (carbohydrate biosynthesis) in Vibrio qinghaiensis.
